Organism: Polaribacter porphyrae. Proteins placed by automatic annotation (unreviewed entries).

Sub-pathway: (S)-malate from isocitrate
Step 2 of 2: malate synthase (EC 2.3.3.9). Genes: BTO18_04590 (A0A2S7WLN4)
  glyoxylate + acetyl-CoA + H2O = (S)-malate + CoA + H(+) [RHEA:18181]

Pathway: glyoxylate cycle (carbohydrate metabolism) in Polaribacter porphyrae.
